Organism: Novilysobacter ciconiae. Proteins placed by automatic annotation (unreviewed entries).

Member: D-alanine--D-alanine ligase (EC 6.3.2.4). Genes: ddl (INQ41_10440, A0A7S6UIG7)
  2 D-alanine + ATP = D-alanyl-D-alanine + ADP + phosphate + H(+) [RHEA:11224]
Member: UDP-N-acetylmuramate dehydrogenase (EC 1.3.1.98). Genes: murB (INQ41_05095, A0A7S6UHH4)
  UDP-N-acetyl-alpha-D-muramate + NADP(+) = UDP-N-acetyl-3-O-(1-carboxyvinyl)-alpha-D-glucosamine + NADPH + H(+) [RHEA:12248]
Member: UDP-N-acetylmuramoyl-L-alanine--D-glutamate ligase (EC 6.3.2.9); UDP-N-acetylmuramoyl-L-alanine--L-glutamate ligase (EC 6.3.2.53). Genes: murD2 (INQ41_04415, A0A7S6UI82)
  UDP-N-acetyl-alpha-D-muramoyl-L-alanine + D-glutamate + ATP = UDP-N-acetyl-alpha-D-muramoyl-L-alanyl-D-glutamate + ADP + phosphate + H(+) [RHEA:16429]
  UDP-N-acetyl-alpha-D-muramoyl-L-alanine + L-glutamate + ATP = UDP-N-acetyl-alpha-D-muramoyl-L-alanyl-L-glutamate + ADP + phosphate + H(+) [RHEA:58816]
Member: UDP-N-acetylglucosamine 1-carboxyvinyltransferase (EC 2.5.1.7). Genes: murA (INQ41_04235, A0A7S6UID4)
  phosphoenolpyruvate + UDP-N-acetyl-alpha-D-glucosamine = UDP-N-acetyl-3-O-(1-carboxyvinyl)-alpha-D-glucosamine + phosphate [RHEA:18681]
Member: UDP-N-acetylmuramate--L-alanine ligase (EC 6.3.2.8). Genes: murC (INQ41_10445, A0A7S6UII2)
  UDP-N-acetyl-alpha-D-muramate + L-alanine + ATP = UDP-N-acetyl-alpha-D-muramoyl-L-alanine + ADP + phosphate + H(+) [RHEA:23372]
Member: UDP-N-acetylmuramoyl-L-alanyl-D-glutamate--2,6-diaminopimelate ligase (EC 6.3.2.13). Genes: murE (INQ41_10470, A0A7S6UIJ7)
  UDP-N-acetyl-alpha-D-muramoyl-L-alanyl-D-glutamate + meso-2,6-diaminopimelate + ATP = UDP-N-acetyl-alpha-D-muramoyl-L-alanyl-gamma-D-glutamyl-meso-2,6-diaminopimelate + ADP + phosphate + H(+) [RHEA:23676]
Member: peptidoglycan glycosyltransferase (EC 2.4.99.28). Genes: ftsW (INQ41_10455, A0A7S6UF07), rodA (INQ41_12055, A0A7S6UFI7), INQ41_03140 (A0A7S6UGX6), mtgA (INQ41_03790, A0A7S6UH31), mrcB (INQ41_10840, A0A7S6UIE9)
  [GlcNAc-(1->4)-Mur2Ac(oyl-L-Ala-gamma-D-Glu-L-Lys-D-Ala-D-Ala)](n)-di-trans,octa-cis-undecaprenyl diphosphate + beta-D-GlcNAc-(1->4)-Mur2Ac(oyl-L-Ala-gamma-D-Glu-L-Lys-D-Ala-D-Ala)-di-trans,octa-cis-undecaprenyl diphosphate = [GlcNAc-(1->4)-Mur2Ac(oyl-L-Ala-gamma-D-Glu-L-Lys-D-Ala-D-Ala)](n+1)-di-trans,octa-cis-undecaprenyl diphosphate + di-trans,octa-cis-undecaprenyl diphosphate + H(+) [RHEA:23708]
Member: UDP-N-acetylmuramoyl-tripeptide--D-alanyl-D-alanine ligase (EC 6.3.2.10). Genes: murF (INQ41_10465, A0A7S6ZRQ4)
  D-alanyl-D-alanine + UDP-N-acetyl-alpha-D-muramoyl-L-alanyl-gamma-D-glutamyl-meso-2,6-diaminopimelate + ATP = UDP-N-acetyl-alpha-D-muramoyl-L-alanyl-gamma-D-glutamyl-meso-2,6-diaminopimeloyl-D-alanyl-D-alanine + ADP + phosphate + H(+) [RHEA:28374]
Member: phospho-N-acetylmuramoyl-pentapeptide-transferase (EC 2.7.8.13). Genes: mraY (INQ41_10460, A0A7S6ZRT6)
  UDP-N-acetyl-alpha-D-muramoyl-L-alanyl-gamma-D-glutamyl-meso-2,6-diaminopimeloyl-D-alanyl-D-alanine + di-trans,octa-cis-undecaprenyl phosphate = di-trans,octa-cis-undecaprenyl diphospho-N-acetyl-alpha-D-muramoyl-L-alanyl-D-glutamyl-meso-2,6-diaminopimeloyl-D-alanyl-D-alanine + UMP [RHEA:28386]
Member: undecaprenyldiphospho-muramoylpentapeptide beta-N-acetylglucosaminyltransferase (EC 2.4.1.227). Genes: murG (INQ41_10450, A0A7S6UIE7)
  di-trans,octa-cis-undecaprenyl diphospho-N-acetyl-alpha-D-muramoyl-L-alanyl-D-glutamyl-meso-2,6-diaminopimeloyl-D-alanyl-D-alanine + UDP-N-acetyl-alpha-D-glucosamine = di-trans,octa-cis-undecaprenyl diphospho-[N-acetyl-alpha-D-glucosaminyl-(1->4)]-N-acetyl-alpha-D-muramoyl-L-alanyl-D-glutamyl-meso-2,6-diaminopimeloyl-D-alanyl-D-alanine + UDP + H(+) [RHEA:31227]
Member: UDP-N-acetyl-alpha-D-muramoyl-L-alanyl-L-glutamate epimerase (EC 5.1.1.23). Genes: murL (INQ41_04410, A0A7S6UH91)
  UDP-N-acetyl-alpha-D-muramoyl-L-alanyl-L-glutamate + ATP + H2O = UDP-N-acetyl-alpha-D-muramoyl-L-alanyl-D-glutamate + AMP + diphosphate + H(+) [RHEA:58812]
Other members. Genes: murJ (INQ41_09015, A0A7S6UEH3), INQ41_00290 (A0A7S6UG00), INQ41_04080 (A0A7S6UH54), ftsI (INQ41_10475, A0A7S6ZRW6), INQ41_12040 (A0A7S6ZRZ7)

Pathway: peptidoglycan biosynthesis (cell wall biogenesis) in Novilysobacter ciconiae.
